EMBL GEMs Desulfuribacillus alkaliarsenatis AHT28: Exchange and demand reactions
Organism: Desulfuribacillus alkaliarsenatis AHT28
115 reactions.

Boundary reactions, extracellular space, both ways: D-Glucose; H2O; H+; 2-Phosphoglycolate; L-Leucine; 3-Methylbutanoic acid; 3-Oxoadipate; 4-Hydroxy-benzyl alcohol; Chloride; 4-Aminobutanoate; Acetaldehyde; Acetate; Choline; Phosphate; Ammonium; L-Malate; D-Alanyl-D-alanine; L-Asparagine; L-Cysteine; D-Alanine; L-Glutamine; L-Threonine; L-Arginine; Maltose; Fe3+; L-Lysine; Arsenite; Arsenate; Potassium; L-Proline; Methanol; Butyrate (n-C4:0); Calcium; 1,5-Diaminopentane; Citrate; Magnesium; Mn2+; Co2+; Zinc; Succinate; Formate; Oxalate; CO2; Cu2+; O2; L-Glutamate; D-Lactate; Dimethyl sulfide; Dimethyl sulfoxide; D-Galacturonate; Ethanol; H2; Fe2+; Enterochelin; Fe-enterobactin; Fumarate; Sn-Glycero-3-phosphoethanolamine; Galactitol; D-Gluconate; D-Glucuronate; Glycine betaine; Glycolate; Glycerol; Guanine; Hydrogen sulfide; Protoheme; L-Histidine; 4-Hydroxyphenylacetate; Hypoxanthine; Indole 3 acetaldehyde; L-Isoleucine; L-Lactate; Two linked disacharide pentapeptide murein units (uncrosslinked, middle of chain); Two disacharide linked murein units, pentapeptide crosslinked tetrapeptide (A2pm->D-ala) (middle of chain); Two disacharide linked murein units, pentapeptide corsslinked tripeptide (A2pm->A2pm) (middle of chain); Three linked disacharide pentapeptide murein units (uncrosslinked, middle of chain); Three disacharide linked murein units (pentapeptide crosslinked tetrapeptide (A2pm->D-ala) tetrapeptide corsslinked tetrapeptide (A2pm->D-ala)) (middle of chain); Two disacharide linked murein units, tetrapeptide corsslinked tetrapeptide (A2pm->D-ala) (middle of chain); Three disacharide linked murein units (tetrapeptide crosslinked tetrapeptide (A2pm->D-ala) & tetrapeptide corsslinked tetrapeptide (A2pm->D-ala)) (middle of chain); Two linked disacharide pentapeptide and tetrapeptide murein units (uncrosslinked, middle of chain); Two linked disacharide tetrapeptide murein units (uncrosslinked, middle of chain); Two linked disacharide tetrapeptide and tripeptide murein units (uncrosslinked, middle of chain); Two linked disacharide pentapeptide and tripeptide murein units (uncrosslinked, middle of chain); Melibiose; L-Methionine; L methionine R oxide; Molybdate; Undecaprenyl-diphospho-N-acetylmuramoyl-(N-acetylglucosamine)-L-ala-D-glu-meso-2,6-diaminopimeloyl-D-ala-D-ala; Undecaprenyl diphosphate; Methanesulfonate; Nitrous oxide; Nitrite; Nitrate; Phenylacetic acid; Propionate (n-C3:0); Putrescine; Pyruvate; Sulfate; Urate; L-Valine; Raffinose; Spermidine; D-Ribose; Salmochelin-S4-Fe-III; Salmochelin-S4; Sulfite; Sulfur; Sucrose; Toluene; Thiosulfate; Uracil.

Boundary reactions, cytosol, leaves the system: 4-Hydroxy-benzyl alcohol; 5'-deoxyribose; Bis-molybdopterin guanine dinucleotide; Siroheme.